Riboflavin metabolism - Spiroplasma poulsonii
KEGG pathway spou00740
Organism: Spiroplasma poulsonii (Prokaryotes > Bacteria > Mycoplasmatota > Spiroplasma)
Genes are placed on KEGG's reference pathway by orthology. The organism may not use every step.
Only part of this genome's gene assignments is listed here.
Class: Metabolism > Metabolism of cofactors and vitamins

Reactions
  5-Amino-6-(5'-phospho-D-ribitylamino)uracil => 5-Amino-6-(1-D-ribitylamino)uracil. 5-Amino-6-(5'-phospho-D-ribitylamino)uracil + H2O <=> 5-Amino-6-(1-D-ribitylamino)uracil + Orthophosphate (R07280, EC 3.1.3.104). Catalysed by 5-amino-6-(5-phospho-D-ribitylamino)uracil phosphatase: MNU24_04005.
  Riboflavin => FMN. ATP + Riboflavin <=> ADP + FMN (R00549, EC 2.7.1.26). Catalysed by riboflavin kinase / FMN adenylyltransferase: MNU24_01455.
  FMN => FAD. ATP + FMN <=> Diphosphate + FAD (R00161, EC 2.7.7.2). Catalysed by riboflavin kinase / FMN adenylyltransferase: MNU24_01455.
